Organism: Oryza sativa Japonica Group
Source: MapMan bin assignment (MapMan store resource 541)

Genes assigned to this bin (6):
LOC107276386, LOC4330377, LOC4332406, LOC4332941, LOC4334600, LOC_Os04g33080

MapMan bin: Protein modification > phosphorylation > protein serine/threonine phosphatase superfamily > PPM/PP2C Mn/Mg-dependent phosphatase families > clade C phosphatase
Identifier: 18.4.25.2.3
Parent bin: Protein modification > phosphorylation > protein serine/threonine phosphatase superfamily > PPM/PP2C Mn/Mg-dependent phosphatase families
